DNA replication in Natronolimnobius baerhuensis

Class: Genetic information processing. Proteins placed by automatic annotation (unreviewed entries).

Member: ribonucleoside-diphosphate reductase (EC 1.17.4.1). Genes: B2G88_10325 (A0A202E9D5)
  a 2'-deoxyribonucleoside 5'-diphosphate + [thioredoxin]-disulfide + H2O = a ribonucleoside 5'-diphosphate + [thioredoxin]-dithiol [RHEA:23252]
